Cysteine Metabolism in Spiribacter curvatus UAH SP71
Subsystem of EMBL GEMs Spiribacter curvatus UAH SP71, a genome-scale metabolic model of Spiribacter curvatus UAH SP71. It holds 10 reactions and 12 genes.
The model file names no subsystems; reactions are grouped by the subsystem or pathway that their identifiers have in BiGG, VMH, KEGG or MetaCyc, so a group may be only a fragment of its pathway.

1. Alanyl aminopeptidase (cys-gly), EC 3.4.13.18
   Cys-Gly + H2O → L-Cysteine + Glycine  (cytosol)
   Genes: WP_023365927.1

2. Cysteine Desulfhydrase, EC 4.4.1.8
   L-Cysteine + H2O → Hydrogen sulfide + Ammonium + Pyruvate  (cytosol)
   Genes: WP_023366737.1 or WP_023367528.1

3. Cysteine synthase, EC 2.5.1.65
   O-Acetyl-L-serine + Hydrogen sulfide → Acetate + L-Cysteine + H+  (cytosol)
   Genes: WP_041382196.1

4. Cysteine desulfurase
   L-Cysteine → L-Alanine + Sulfur  (cytosol)
   Genes: WP_023365927.1

5. Sulfate adenyltransferase, EC 2.7.7.4
   ATP + GTP + H2O + Sulfate → Adenosine 5'-phosphosulfate + GDP + Phosphate + Diphosphate  (cytosol)
   Genes: WP_023367940.1

6. Adenylyl-sulfate kinase, EC 2.7.1.25
   Adenosine 5'-phosphosulfate + ATP → ADP + H+ + 3'-Phosphoadenylyl sulfate  (cytosol)
   Genes: WP_023365756.1

7. Phosphoadenylyl-sulfate reductase (thioredoxin), EC 1.8.4.8
   3'-Phosphoadenylyl sulfate + Reduced thioredoxin → 2 H+ + Adenosine 3',5'-bisphosphate + Sulfite + Oxidized thioredoxin  (cytosol)
   Genes: WP_023364949.1 or WP_041382594.1

8. 3',5'-bisphosphate nucleotidase, EC 3.1.3.7
   H2O + Adenosine 3',5'-bisphosphate → AMP + Phosphate  (cytosol)
   Genes: WP_023368339.1

9. Phosphoadenylyl-sulfate reductase (glutaredoxin), EC 1.8.4.8
   Glutaredoxin (reduced) + 3'-Phosphoadenylyl sulfate → Glutaredoxin (oxidized) + 2 H+ + Adenosine 3',5'-bisphosphate + Sulfite  (cytosol)
   Genes: WP_023365731.1

10. Serine O-acetyltransferase, EC 2.3.1.30
   Acetyl-CoA + L-Serine ⇌ O-Acetyl-L-serine + Coenzyme A  (cytosol)
   Genes: WP_023365925.1 or WP_023366258.1